A KEGG organism pathway
Organism: Thermosipho africanus (Prokaryotes > Bacteria > Thermotogota > Thermosipho)
The steps and any description are KEGG's general ones. This genome's genes are matched to them by orthology.

Reaction sequence 1:
1) D-Galactose <=> alpha-D-Galactose (R10619, EC 5.1.3.3). Catalysed by aldose 1-epimerase: THA_243.
2) alpha-D-Galactose => alpha-D-Galactose 1-phosphate. ATP + alpha-D-Galactose <=> ADP + alpha-D-Galactose 1-phosphate (R01092, EC 2.7.1.6). Catalysed by galactokinase: galK (THA_1581).
3) alpha-D-Galactose 1-phosphate + UDP-glucose <=> UDP-alpha-D-galactose + D-Glucose 1-phosphate. UDP-glucose + alpha-D-Galactose 1-phosphate <=> D-Glucose 1-phosphate + UDP-alpha-D-galactose (R00955, EC 2.7.7.12). Catalysed by UDPglucose--hexose-1-phosphate uridylyltransferase: galT2 (THA_1580), galT1 (THA_293).
4) UDP-alpha-D-galactose <=> UDP-glucose. UDP-glucose <=> UDP-alpha-D-galactose (R00291, EC 5.1.3.2). Catalysed by UDP-glucose 4-epimerase: THA_390, galE (THA_716).

Further reactions:
  D-Tagatose 6-phosphate <=> D-Tagatose 1,6-bisphosphate. D-Tagatose 6-phosphate + ATP <=> D-Tagatose 1,6-bisphosphate + ADP (R03236, EC 2.7.1.11). Catalysed by 6-phosphofructokinase 1: pfkA (THA_1802); 6-phosphofructokinase 2: pfkB (THA_129); ATP-dependent phosphofructokinase / diphosphate-dependent phosphofructokinase: THA_196, THA_927.
  D-Tagatose 6-phosphate <=> D-Tagatose 1,6-bisphosphate. CTP + D-Tagatose 6-phosphate <=> CDP + D-Tagatose 1,6-bisphosphate (R03237, EC 2.7.1.11). Catalysed by 6-phosphofructokinase 1: pfkA; 6-phosphofructokinase 2: pfkB.
  D-Tagatose 6-phosphate <=> D-Tagatose 1,6-bisphosphate. UTP + D-Tagatose 6-phosphate <=> UDP + D-Tagatose 1,6-bisphosphate (R03238, EC 2.7.1.11). Catalysed by 6-phosphofructokinase 1: pfkA; 6-phosphofructokinase 2: pfkB.
  D-Tagatose 6-phosphate <=> D-Tagatose 1,6-bisphosphate. ITP + D-Tagatose 6-phosphate <=> IDP + D-Tagatose 1,6-bisphosphate (R03239, EC 2.7.1.11). Catalysed by 6-phosphofructokinase 1: pfkA; 6-phosphofructokinase 2: pfkB.
  Lactose => alpha-D-Glucose + D-Galactose. Lactose + H2O <=> alpha-D-Glucose + D-Galactose (R01678, EC 3.2.1.23). Catalysed by beta-galactosidase: THA_1578, THA_775.
  alpha-D-Glucose <=> alpha-D-Glucose 6-phosphate. ATP + alpha-D-Glucose <=> ADP + alpha-D-Glucose 6-phosphate (R01786, EC 2.7.1.2). Catalysed by glucokinase: THA_1446.
  Galactan => D-Galactose. Galactan + H2O <=> D-Galactose + Galactan (R01105, EC 3.2.1.23). Catalysed by beta-galactosidase: THA_1578, THA_775.
  alpha-D-Galactosyl-(1->3)-1D-myo-inositol <=> D-Galactose + myo-Inositol. alpha-D-Galactosyl-(1->3)-1D-myo-inositol + H2O <=> myo-Inositol + D-Galactose (R01194, EC 3.2.1.22). Catalysed by alpha-galactosidase: THA_1053.
  Raffinose => Sucrose. Raffinose + H2O <=> D-Galactose + Sucrose (R01103, EC 3.2.1.22). Catalysed by alpha-galactosidase: THA_1053.
  Sucrose => D-Glucose + D-Fructose. Sucrose + H2O <=> D-Fructose + D-Glucose (R00801, EC 3.2.1.20). Catalysed by alpha-glucosidase: THA_1818.
  Melibiose => D-Galactose + D-Glucose. Melibiose + H2O <=> D-Galactose + D-Glucose (R01101, EC 3.2.1.22). Catalysed by alpha-galactosidase: THA_1053.
  Stachyose => D-Galactose + Raffinose. Stachyose + H2O <=> Raffinose + D-Galactose (R03634, EC 3.2.1.22). Catalysed by alpha-galactosidase: THA_1053.
  D-Gal alpha 1->6D-Gal alpha 1->6D-Glucose => Melibiose + D-Galactose. D-Gal alpha 1->6D-Gal alpha 1->6D-Glucose + H2O <=> D-Galactose + Melibiose (R05549, EC 3.2.1.22). Catalysed by alpha-galactosidase: THA_1053.
  D-Glucose 1-phosphate <=> alpha-D-Glucose 6-phosphate (R00959, EC 5.4.2.2). Catalysed by phosphoglucomutase: THA_1027.
  3-beta-D-Galactosyl-sn-glycerol <=> Glycerol + D-Galactose. 3-beta-D-Galactosyl-sn-glycerol + H2O <=> D-Galactose + Glycerol (R01104, EC 3.2.1.22). Catalysed by alpha-galactosidase: THA_1053.
  Epimelibiose <=> D-Mannose + D-Galactose. Epimelibiose + H2O <=> D-Mannose + D-Galactose (R01329, EC 3.2.1.22). Catalysed by alpha-galactosidase: THA_1053.
  Melibiitol <=> D-Sorbitol + D-Galactose. Melibiitol + H2O <=> D-Sorbitol + D-Galactose (R02926, EC 3.2.1.22). Catalysed by alpha-galactosidase: THA_1053.

The pathway described above: Galactose metabolism - Thermosipho africanus
KEGG pathway taf00052
Class: Metabolism > Carbohydrate metabolism

Modules complete in this genome:
  Galactose degradation, Leloir pathway, galactose => alpha-D-glucose-1P (M00632)
  UDP-Gal biosynthesis, Gal => UDP-Gal (M00554)
